A KEGG organism pathway
Organism: Plasmodium vinckei vinckei (Eukaryotes > Protists > Alveolates > Apicomplexans)
The steps and any description are KEGG's general ones. This genome's genes are matched to them by orthology.

Reactions:
* L-Tyrosine => L-Tyrosyl-tRNA(Tyr). ATP + L-Tyrosine + tRNA(Tyr) <=> AMP + Diphosphate + L-Tyrosyl-tRNA(Tyr) (R02918, EC 6.1.1.1). Catalysed by tyrosyl-tRNA synthetase: PVVCY_1202370, PVVCY_0901580.
* L-Alanine => L-Alanyl-tRNA. ATP + L-Alanine + tRNA(Ala) <=> AMP + Diphosphate + L-Alanyl-tRNA (R03038, EC 6.1.1.7). Catalysed by alanyl-tRNA synthetase: PVVCY_1104460.
* L-Arginine => L-Arginyl-tRNA(Arg). ATP + L-Arginine + tRNA(Arg) <=> AMP + Diphosphate + L-Arginyl-tRNA(Arg) (R03646, EC 6.1.1.19). Catalysed by arginyl-tRNA synthetase: PVVCY_1403640.
* L-Asparagine => L-Asparaginyl-tRNA(Asn). ATP + L-Asparagine + tRNA(Asn) <=> AMP + Diphosphate + L-Asparaginyl-tRNA(Asn) (R03648, EC 6.1.1.22). Catalysed by asparaginyl-tRNA synthetase: PVVCY_1101010, PVVCY_0300960.
* L-Cysteine => L-Cysteinyl-tRNA(Cys). ATP + L-Cysteine + tRNA(Cys) <=> AMP + Diphosphate + L-Cysteinyl-tRNA(Cys) (R03650, EC 6.1.1.16). Catalysed by cysteinyl-tRNA synthetase: PVVCY_1201440.
* L-Glutamine => Glutaminyl-tRNA. ATP + L-Glutamine + tRNA(Gln) <=> AMP + Diphosphate + Glutaminyl-tRNA (R03652, EC 6.1.1.18). Catalysed by glutaminyl-tRNA synthetase: PVVCY_1304930.
* Glycine => Glycyl-tRNA(Gly). ATP + Glycine + tRNA(Gly) <=> AMP + Diphosphate + Glycyl-tRNA(Gly) (R03654, EC 6.1.1.14). Catalysed by glycyl-tRNA synthetase: PVVCY_1002770.
* L-Histidine => L-Histidyl-tRNA(His). ATP + L-Histidine + tRNA(His) <=> AMP + Diphosphate + L-Histidyl-tRNA(His) (R03655, EC 6.1.1.21). Catalysed by histidyl-tRNA synthetase: PVVCY_1301060, PVVCY_0803240.
* L-Isoleucine => L-Isoleucyl-tRNA(Ile). ATP + L-Isoleucine + tRNA(Ile) <=> AMP + Diphosphate + L-Isoleucyl-tRNA(Ile) (R03656, EC 6.1.1.5). Catalysed by isoleucyl-tRNA synthetase: PVVCY_1305040.
* L-Leucine => L-Leucyl-tRNA. ATP + L-Leucine + tRNA(Leu) <=> AMP + Diphosphate + L-Leucyl-tRNA (R03657, EC 6.1.1.4). Catalysed by leucyl-tRNA synthetase: PVVCY_1102280, PVVCY_0700240.
* L-Lysine => L-Lysyl-tRNA. ATP + L-Lysine + tRNA(Lys) <=> AMP + Diphosphate + L-Lysyl-tRNA (R03658, EC 6.1.1.6). Catalysed by lysyl-tRNA synthetase, class II: PVVCY_1306590, PVVCY_1003120.
* L-Methionine => L-Methionyl-tRNA. ATP + L-Methionine + tRNA(Met) <=> AMP + Diphosphate + L-Methionyl-tRNA (R03659, EC 6.1.1.10). Catalysed by methionyl-tRNA synthetase: PVVCY_1200390, PVVCY_0501920.
* L-Methionyl-tRNA + 10-Formyltetrahydrofolate <=> Tetrahydrofolate + N-Formylmethionyl-tRNA (R03940, EC 2.1.2.9). Catalysed by methionyl-tRNA formyltransferase: PVVCY_1401290.
* L-Phenylalanine => L-Phenylalanyl-tRNA(Phe). ATP + L-Phenylalanine + tRNA(Phe) <=> AMP + Diphosphate + L-Phenylalanyl-tRNA(Phe) (R03660, EC 6.1.1.20). Catalysed by phenylalanyl-tRNA synthetase alpha chain: PVVCY_1404880, PVVCY_0100390, PVVCY_0200370; phenylalanyl-tRNA synthetase beta chain: PVVCY_0900330.
* L-Proline => L-Prolyl-tRNA(Pro). ATP + L-Proline + tRNA(Pro) <=> AMP + Diphosphate + L-Prolyl-tRNA(Pro) (R03661, EC 6.1.1.15). Catalysed by prolyl-tRNA synthetase: PVVCY_1403160, PVVCY_0802360.
* L-Serine => L-Seryl-tRNA(Ser). ATP + L-Serine + tRNA(Ser) <=> AMP + Diphosphate + L-Seryl-tRNA(Ser) (R03662, EC 6.1.1.11). Catalysed by seryl-tRNA synthetase: PVVCY_1403370, PVVCY_0601570.
* L-Threonine => L-Threonyl-tRNA(Thr). ATP + L-Threonine + tRNA(Thr) <=> AMP + Diphosphate + L-Threonyl-tRNA(Thr) (R03663, EC 6.1.1.3). Catalysed by threonyl-tRNA synthetase: PVVCY_0902410.
* L-Tryptophan => L-Tryptophanyl-tRNA(Trp). ATP + L-Tryptophan + tRNA(Trp) <=> AMP + Diphosphate + L-Tryptophanyl-tRNA(Trp) (R03664, EC 6.1.1.2). Catalysed by tryptophanyl-tRNA synthetase: PVVCY_1406670, PVVCY_1305340.
* L-Valine => L-Valyl-tRNA(Val). ATP + L-Valine + tRNA(Val) <=> AMP + Diphosphate + L-Valyl-tRNA(Val) (R03665, EC 6.1.1.9). Catalysed by valyl-tRNA synthetase: PVVCY_1302710, PVVCY_0401000.
* L-Aspartate => L-Aspartyl-tRNA(Asp). tRNA(Asp) + L-Aspartate + ATP <=> L-Aspartyl-tRNA(Asp) + Diphosphate + AMP (R05577, EC 6.1.1.12). Catalysed by aspartyl-tRNA synthetase: PVVCY_1101480; aspartyl-tRNA synthetase: PVVCY_0201000.
* L-Glutamate => L-Glutamyl-tRNA(Glu). tRNA(Glu) + L-Glutamate + ATP <=> L-Glutamyl-tRNA(Glu) + Diphosphate + AMP (R05578, EC 6.1.1.17). Catalysed by glutamyl-tRNA synthetase: PVVCY_1103470, PVVCY_1306510.
* L-Serine => L-Seryl-tRNA(Sec). ATP + L-Serine + tRNA(Sec) <=> AMP + Diphosphate + L-Seryl-tRNA(Sec) (R08218, EC 6.1.1.11). Catalysed by seryl-tRNA synthetase: PVVCY_1403370, PVVCY_0601570.
* O-Phosphoseryl-tRNA(Sec) => L-Selenocysteinyl-tRNA(Sec). O-Phosphoseryl-tRNA(Sec) + Selenophosphoric acid + H2O <=> L-Selenocysteinyl-tRNA(Sec) + 2 Orthophosphate (R08224, EC 2.9.1.2). Catalysed by O-phospho-L-seryl-tRNASec:L-selenocysteinyl-tRNA synthase: PVVCY_0600420.

The pathway described above: Aminoacyl-tRNA biosynthesis - Plasmodium vinckei vinckei
KEGG pathway pvv00970
Class: Genetic Information Processing > Translation
